Complex: Predicted complex ABCC5-RASGEF1A-SIGIRR-SLC23A2
Organism: Homo sapiens
Complex Portal accession: CPX-11542

Components:
- ABCC5 (ATP-binding cassette sub-family C member 5, UniProt O15440)
- SIGIRR (Single Ig IL-1-related receptor, UniProt Q6IA17)
- RASGEF1A (Ras-GEF domain-containing family member 1A, UniProt Q8N9B8)
- SLC23A2 (Solute carrier family 23 member 2, UniProt Q9UGH3)

hu.MAP: huMAP3_12840.1
Evidence: machine learning method evidence used in automatic assertion (ECO:0008004)